Organism: Rattus norvegicus (translated from human by orthology)

Regulation collected from pathway and interaction resources:
1. Foxp3 regulates transcription of [this gene product] [HTRIdb; PMID 20554955]

Target: A0A8I5ZTY0
Identifier: A0A8I5ZTY0